Organism: Ancylostoma ceylanicum. Proteins placed by automatic annotation (unreviewed entries).

Member: 2-methoxy-6-polyprenyl-1,4-benzoquinol methylase (EC 2.1.1.201). Genes: Acey_s0770.g2216 (Y032_0770g2216, A0A016WD11)
  a 2-methoxy-6-(all-trans-polyprenyl)benzene-1,4-diol + S-adenosyl-L-methionine = a 5-methoxy-2-methyl-3-(all-trans-polyprenyl)benzene-1,4-diol + S-adenosyl-L-homocysteine + H(+) [RHEA:28286]
Member: 4-hydroxy-3-methoxy-5-polyprenylbenzoate decarboxylase (EC 4.1.1.130). Genes: Acey_s0045.g1124 (Y032_0045g1124, A0A016UBZ9), ANCCEY_10454 (A0A0D6LKC6)
  a 4-hydroxy-3-methoxy-5-(all-trans-polyprenyl)benzoate + H(+) = a 2-methoxy-6-(all-trans-polyprenyl)phenol + CO2 [RHEA:81179]
Member: 2-methoxy-6-polyprenylphenol 4-hydroxylase (EC 1.14.15.46); 4-hydroxy-3-polyprenylbenzoate 5-hydroxylase (EC 1.14.15.45). Genes: Acey_s0002.g552 (Y032_0002g552, A0A016W0A2), ANCCEY_11529 (A0A0D6LBE5)
  a 2-methoxy-6-(all-trans-polyprenyl)phenol + 2 reduced [2Fe-2S]-[ferredoxin] + O2 + 2 H(+) = a 2-methoxy-6-(all-trans-polyprenyl)benzene-1,4-diol + 2 oxidized [2Fe-2S]-[ferredoxin] + H2O [RHEA:81183]
  a 4-hydroxy-3-(all-trans-polyprenyl)benzoate + 2 reduced [2Fe-2S]-[ferredoxin] + O2 + 2 H(+) = a 3,4-dihydroxy-5-(all-trans-polyprenyl)benzoate + 2 oxidized [2Fe-2S]-[ferredoxin] + H2O [RHEA:81195]
Member: 4-hydroxy-3-polyprenylbenzoate 5-hydroxylase (EC 1.14.15.45); 2-methoxy-6-polyprenylphenol 4-hydroxylase (EC 1.14.15.46). Genes: Acey_s0002.g552 (Y032_0002g552, A0A016VZK9)
  a 4-hydroxy-3-(all-trans-polyprenyl)benzoate + 2 reduced [2Fe-2S]-[ferredoxin] + O2 + 2 H(+) = a 3,4-dihydroxy-5-(all-trans-polyprenyl)benzoate + 2 oxidized [2Fe-2S]-[ferredoxin] + H2O [RHEA:81195]
  a 2-methoxy-6-(all-trans-polyprenyl)phenol + 2 reduced [2Fe-2S]-[ferredoxin] + O2 + 2 H(+) = a 2-methoxy-6-(all-trans-polyprenyl)benzene-1,4-diol + 2 oxidized [2Fe-2S]-[ferredoxin] + H2O [RHEA:81183]

Pathway: ubiquinone biosynthesis (cofactor biosynthesis) in Ancylostoma ceylanicum.
